AGORA2 Bacteroides stercoris ERR1203945: Vitamin B2 metabolism
Organism: Bacteroides stercoris ERR1203945
12 reactions and 11 genes.

- D-ribulose 5-phosphate(2-) -> 3,4-dihydroxy-2-butanone 4-phosphate + Formate + proton in the cytosol. 3,4-Dihydroxy-2-butanone-4-phosphate synthase (EC 4.1.99.12), encoded by ERR1203945.contigs.RAST.CDS.37 and ERR1203945.contigs.RAST.CDS.37.
- 4-(1-D-Ribitylamino)-5-aminouracil + 3,4-dihydroxy-2-butanone 4-phosphate -> 6,7-Dimethyl-8-(1-D-ribityl)lumazine + 2 Water + hydrogenphosphate in the cytosol. riboflavin synthase (EC 2.5.1.9), encoded by ERR1203945.contigs.RAST.CDS.3049.
- 2 6,7-Dimethyl-8-(1-D-ribityl)lumazine -> 4-(1-D-Ribitylamino)-5-aminouracil + Riboflavin in the cytosol. riboflavin synthase (EC 2.5.1.9), encoded by ERR1203945.contigs.RAST.CDS.902.
- ATP + Riboflavin -> ADP + FMN + proton in the cytosol. Riboflavin Kinase (EC 2.7.1.26), encoded by ERR1203945.contigs.RAST.CDS.1743 and ERR1203945.contigs.RAST.CDS.1743.
- ATP + FMN + proton -> Flavin adenine dinucleotide oxidized + Diphosphate in the cytosol. FMN Adenylyltransferase (EC 2.7.7.2), encoded by ERR1203945.contigs.RAST.CDS.1743 and ERR1203945.contigs.RAST.CDS.1743.
- 4 Fe2+ + 4 proton + O2 -> 4 Fe3+ + 2 Water in the cytosol. Ferroxidase (EC 1.16.3.1), encoded by ERR1203945.contigs.RAST.CDS.1245.
- GTP + 3 Water -> 2,5-Diamino-6-hydroxy-4-(5-phosphoribosylamino)-pyrimidine + Formate + 2 proton + Diphosphate in the cytosol. GTP cyclohydrolase II (EC 3.5.4.25), encoded by ERR1203945.contigs.RAST.CDS.37.
- 2,5-Diamino-6-hydroxy-4-(5-phosphoribosylamino)-pyrimidine + Water + proton -> 5-Amino-6-(5-phosphoribosylamino)uracil + Ammonium in the cytosol. diaminohydroxyphosphoribosylaminopyrimidine deaminase (EC 3.5.4.26), encoded by ERR1203945.contigs.RAST.CDS.1580 and ERR1203945.contigs.RAST.CDS.1580.
- 5-Amino-6-(5-phosphoribosylamino)uracil + proton + Nicotinamide adenine dinucleotide phosphate - reduced -> 5-Amino-6-(5-phosphoribitylamino)uracil + Nicotinamide adenine dinucleotide phosphate in the cytosol. 5-amino-6-(5-phosphoribosylamino)uracil reductase (EC 1.1.1.193), encoded by ERR1203945.contigs.RAST.CDS.1580.
- 5-Amino-6-(5-phosphoribitylamino)uracil + Water -> 4-(1-D-Ribitylamino)-5-aminouracil + hydrogenphosphate in the cytosol. pyrimidine phosphatase (EC 3.1.3.-), no gene assigned.
- ATP + GTP -> AMP + Guanosine 3-diphosphate 5-triphosphate + proton in the cytosol. GTP diphosphokinase (EC 2.7.6.5), encoded by ERR1203945.contigs.RAST.CDS.2098 or ERR1203945.contigs.RAST.CDS.237.
- Water + NMN -> hydrogenphosphate + N-Ribosylnicotinamide in the cytosol. 5-Nucleotidase (dTMP) (EC 3.1.3.35, 3.1.3.5, 3.1.3.89), encoded by ERR1203945.contigs.RAST.CDS.164 or ERR1203945.contigs.RAST.CDS.165 or ERR1203945.contigs.RAST.CDS.1605.

Genes: ERR1203945.contigs.RAST.CDS.1580, ERR1203945.contigs.RAST.CDS.37, ERR1203945.contigs.RAST.CDS.1245, ERR1203945.contigs.RAST.CDS.1743, ERR1203945.contigs.RAST.CDS.2098, ERR1203945.contigs.RAST.CDS.237, ERR1203945.contigs.RAST.CDS.164, ERR1203945.contigs.RAST.CDS.165, ERR1203945.contigs.RAST.CDS.1605, ERR1203945.contigs.RAST.CDS.3049, ERR1203945.contigs.RAST.CDS.902